# Bacterial secretion system - Streptomyces lydicus A02
KEGG pathway sld03070
Organism: Streptomyces lydicus A02 (Prokaryotes > Bacteria > Actinomycetota > Streptomyces)
Genes are placed on KEGG's reference pathway by orthology. The organism may not use every step.
Class: Environmental Information Processing > Membrane transport

Gram-negative bacteria secrete a wide range of proteins whose functions include biogenesis of organelles, such as pilli and flagella, nutrient acquisition, virulence, and efflux of drugs and other toxins. Six distinct secretion systems have been shown to mediate protein export through the inner and outer membranes of Gram-negative bacteria. These pathways are highly conserved throughout the Gram-negative bacterial species. In Gram-positive bacteria, secreted proteins are commonly translocated across the single membrane by the Sec pathway or the two-arginine (Tat) pathway.

## Genes
* T261_3387: hypothetical protein [K03221]
* T261_6742: Protein translocase subunit SecD [K03072]
* T261_6743: Protein translocase subunit SecF [K03074]
* T261_4649: Protein translocase subunit SecE [K03073]
* T261_6236: Protein-export membrane protein SecG [K03075]
* T261_4335: Protein translocase subunit SecY [K03076]
* T261_04867: Protein translocase subunit SecY [K03076]
* T261_6741: hypothetical protein [K03210]
* T261_5245: hypothetical protein [K03217]
* T261_4142: Membrane protein insertase YidC [K03217]
* T261_5106: Protein translocase subunit SecA 1 [K03070; EC 7.4.2.8]
* T261_2459: Signal recognition particle receptor FtsY [K03110]
* T261_2451: Signal recognition particle protein [K03106; EC 3.6.5.4]
* T261_6611: Sec-independent protein translocase protein TatA [K03116]
* T261_3746: Sec-independent protein translocase protein TatA [K03116]
* T261_7707: Sec-independent protein translocase protein TatA [K03116]
* T261_2911: Sec-independent protein translocase protein TatB [K03117]
* T261_6612: Sec-independent protein translocase protein TatC [K03118]
